L-phenylalanine biosynthesis III (cytosolic, plants)

Organism: Zea mays Ky21
Source: MaizeGDB_E2P2_Ky21 E2P2 pathway table (computationally predicted pathway/genome database)

Identifier: PWY-7432
Pathway class: L-phenylalanine Biosynthesis
Evidence in the reference record: computational

Summary (from the reference record of this pathway):
Phenylalanine is one of the three proteinogenic aromatic amino acids produced only in plants and microorganisms which represents a central metabolite to which a major portion (~30%) of the carbon flux from photosynthesis is being directed [PMID 22554242]. Moreover, L-phenylalanine is precursor for a plethora of compounds which have been shown to be involved in plant defense (flavonoids - [PMID 11743081, 22404468]), signaling and protection (isoflavonoids - [PMID 12644640, 20921162]), reproduction (phenylpropanoids and volatiles - [PMID 20035037]) and general plant fitness (e.g. vitamin E - vitamin E biosynthesis (tocopherols); plastoquinone - plastoquinol-9 biosynthesis I; suberin - suberin monomers biosynthesis). The biosynthesis of L-phenylalanine has been known to comprise two major pathways, the pathway in plants via L-arogenate [PMID 20215586, 17726025] and the pathway via 2-oxo-3-phenylpropanoate utilized in microbes [PMID 15753077]. The plant pathway has been claimed to occur exclusively in plastids (reviewed in [PMID 22554242]). However, this all-plastidal paradigm was challenged when a cytosolic aromatic amino acid transaminase (PPY-AT) was detected in Petunia x hybrida which significantly contributed to the cellular L-phenylalanine biosynthesis. The PPY-AT was shown to exhibit an unusual substrate preference for L-tyrosine as amino donor and 2-oxo-3-phenylpropanoate as substrate forming L-phenylalanine and 4-hydroxyphenylpyruvate. Although PPY-AT also could utilize L-glutamate for L-phenylalanine formation the catalytic efficiency was clearly lower. The tyrosine:phenylpyruvate aminotransferase also catalyzed the corresponding reverse reactions with both co-substrates, i.e. 4-hydroxyphenylpyruvate and 2-oxoglutarate, respectively but with considerably less activity. The new cytosolic aromatic amino acid transaminase step was discussed as mediator for the interconnection of L-tyrosine catabolismus and L-phenylalanine anabolismus which will add another level of complexity to L-phenylalanine metabolism in plants [PMID 24270997]. The exactly same forward and reverse reactions were also carried out by a Cucumis melo aromatic amino acid transaminase [PMID 24270997] which had been previously reported to be involved in the formation of L-phenylalanine-derived volatiles in melon [PMID 20065117]. The generated 4-hydroxyphenylpyruvate produced in the forward reaction with 2-oxo-3-phenylpropanoate and L-tyrosine has been proposed to be involved in the formation of homogentisate which in turn for example feeds into vitamin E (tocopherols and tocotrienols) biosynthesis (e.g. vitamin E biosynthesis (tocotrienols)) [PMID 24270997]. The preceding enzymatic step in the pathway converting prephenate to 2-oxo-3-phenylpropanoate catalyzed by prephenyl dehydratase (PDT) remains to be elucidated although the catalytic activity was observed in extracts from Petunia petals [PMID 24270997].

Steps:
1. H+ + prephenate => 3-phenyl-2-oxopropanoate + H2O + CO2 (EC 4.2.1.51; PREPHENATEDEHYDRAT-RXN)
   enzyme: prephenate dehydratase, encoded by Zm00031ab013520, Zm00031ab335880, Zm00031ab412980
2. L-phenylalanine + 2-oxoglutarate <=> 3-phenyl-2-oxopropanoate + L-glutamate (EC 2.6.1.57; PHEAMINOTRANS-RXN)
   no enzyme is linked to this step in the database
   follows step 3
3. L-tyrosine + 3-phenyl-2-oxopropanoate <=> 3-(4-hydroxyphenyl)pyruvate + L-phenylalanine (EC 2.6.1.57; RXN-15200)
   no enzyme is linked to this step in the database
   follows step 1
4. 3-(4-hydroxyphenyl)pyruvate + dioxygen => CO2 + homogentisate (EC 1.13.11.27; 4-HYDROXYPHENYLPYRUVATE-DIOXYGENASE-RXN)
   enzyme: 4-hydroxyphenylpyruvate dioxygenase, encoded by Zm00031ab242330, Zm00031ab316910

Genes (5): Zm00031ab013520, Zm00031ab335880, Zm00031ab412980, Zm00031ab242330, Zm00031ab316910
